tetrahydrofolate biosynthesis in Scytosiphon promiscuus
Subsystem of 16bestgem Scytosiphon promiscuus MALE, a genome-scale metabolic model of Scytosiphon promiscuus. It holds 3 reactions and 9 genes.

1. 5,6,7,8-Tetrahydrofolate:NADP+ oxidoreductase
   a 7,8-dihydrofolate + NADPH + H+ => a tetrahydrofolate + NADP+  (cytosol)
   Genes: (S_promiscuus_M_contig13_2392_1) or (S_promiscuus_M_contig5_14627_1) or (S_promiscuus_M_contig15_3207_1) or (S_promiscuus_M_contig41_13047_1) or (S_promiscuus_M_contig40_12872_1)

2. 2-Amino-4-hydroxy-6-hydroxymethyl-7,8-dihydropteridine-
   (7,8-dihydropterin-6-yl)methyl diphosphate + 4-aminobenzoate => 7,8-dihydropteroate + diphosphate  (cytosol)
   Genes: S_promiscuus_M_contig5_14987_1

3. 7,8-dihydropteroate:L-glutamate ligase (ADP-forming)
   L-glutamate + 7,8-dihydropteroate + ATP => H+ + 7,8-dihydrofolate monoglutamate + phosphate + ADP  (cytosol)
   Genes: (S_promiscuus_M_contig24_7169_1) or (S_promiscuus_M_contig4_12216_1) or (S_promiscuus_M_contig2_4941_1)

Genes: S_promiscuus_M_contig13_2392_1, S_promiscuus_M_contig5_14627_1, S_promiscuus_M_contig15_3207_1, S_promiscuus_M_contig41_13047_1, S_promiscuus_M_contig40_12872_1, S_promiscuus_M_contig24_7169_1, S_promiscuus_M_contig4_12216_1, S_promiscuus_M_contig2_4941_1, S_promiscuus_M_contig5_14987_1